MapMan bin: External stimuli response > toxic compounds > heavy metal > metallothionein
Species: Asparagus officinalis
Database: MapMan bin assignment (PLAZA 5.0)
Identifier: 26.7.1.1
Parent bin: External stimuli response > toxic compounds > heavy metal

Genes assigned to this bin (2):
- evm.TU.AsparagusV1_08.3515.V1.1
- evm.TU.AsparagusV1_07.197.V1.1
